Gut microbiome atlas model msp_1983: Ubiquinone and other terpenoid-quinone biosynthesis
Organism: unclassified Prevotella (metagenomic species pangenome msp_1983)
12 reactions.
The model file names no subsystems; reactions are grouped by the subsystem or pathway that their identifiers have in BiGG, VMH, KEGG or MetaCyc, so a group may be only a fragment of its pathway.

1. L-Tyrosine:2-oxoglutarate aminotransferase, EC 2.6.1.1, 2.6.1.1, 2.6.1.9, 2.6.1.5, 2.6.1.57, 2.6.1.9
   2-Oxoglutarate + L-Tyrosine <=> L-Glutamate + p-hydroxyphenylpyruvate  (cytosol)

2. Chorismate hydroxymutase, EC 5.4.4.2, 5.4.99.6
   Chorismate <=> Isochorismate  (cytosol)

3. 2-succinyl-5-enolpyruvyl-6-hydroxy-3-cyclohexene-1-carboxylate, EC 2.2.1.9
   2-Oxoglutarate + H+ + Isochorismate => CO2 + 2-Succinyl-5-enolpyruvyl-6-hydroxy-3-cyclohexene-1-carboxylate  (cytosol)

4. 2-succinyl-6-hydroxy-2,4-cyclohexadiene-1-carboxylate synthase, EC 4.2.99.20
   2-Succinyl-5-enolpyruvyl-6-hydroxy-3-cyclohexene-1-carboxylate => Pyruvate + SHCHC  (cytosol)

5. O-succinylbenzoate-CoA synthase, EC 4.2.1.-, 4.2.1.113
   SHCHC => H2O + Succinylbenzoate  (cytosol)

6. O-Succinylbenzoate:CoA ligase (AMP-forming), EC 6.2.1.26
   ATP + CoA + H+ + Succinylbenzoate => PPi + AMP + Succinylbenzoyl-CoA  (cytosol)

7. rxn05024, EC 4.1.3.36
   H+ + Succinylbenzoyl-CoA => H2O + 1,4-Dihydroxy-2-naphthoyl-CoA  (cytosol)

8. rxn05023, EC 3.1.2.-
   H2O + 1,4-Dihydroxy-2-naphthoyl-CoA => CoA + H+ + 1-4-Dihydroxy-2-naphthoate  (cytosol)

9. rxn04673, EC 2.5.1.-
   1-4-Dihydroxy-2-naphthoate + Phytyl diphosphate => CO2 + PPi + H+ + Demethylphylloquinone  (cytosol)

10. rxn04674, EC 2.1.1.-
   S-Adenosyl-L-methionine + Demethylphylloquinone => S-Adenosyl-homocysteine + H+ + Vitamin K1  (cytosol)

11. rxn03397, EC 2.1.1.-
   S-Adenosyl-L-methionine + 2-Octaprenyl-6-methoxy-1,4-benzoquinone => S-Adenosyl-homocysteine + H+ + 2-Octaprenyl-3-methyl-6-methoxy-1,4-benzoquinone  (cytosol)

12. s-adenosylmethione:2-demethylmenaquinol methyltransferase, EC 2.1.1.-
   S-Adenosyl-L-methionine + H+ + 2dmmq7 => S-Adenosyl-homocysteine + mql7  (cytosol)